Coenzyme F0 biosynthesis in Kitasatospora cineracea

Class: Cofactor biosynthesis. Proteins placed by automatic annotation (unreviewed entries).

Member: 5-amino-6-(D-ribitylamino)uracil--L-tyrosine 4-hydroxyphenyl transferase (EC 2.5.1.147); 7,8-didemethyl-8-hydroxy-5-deazariboflavin synthase (EC 4.3.1.32). Genes: EDD38_1368 (A0A3N4RPQ7)
  5-amino-6-(D-ribitylamino)uracil + L-tyrosine + S-adenosyl-L-methionine = 5-amino-5-(4-hydroxybenzyl)-6-(D-ribitylimino)-5,6-dihydrouracil + 2-iminoacetate + 5'-deoxyadenosine + L-methionine + H(+) [RHEA:55200]
  5-amino-5-(4-hydroxybenzyl)-6-(D-ribitylimino)-5,6-dihydrouracil + S-adenosyl-L-methionine = 7,8-didemethyl-8-hydroxy-5-deazariboflavin + 5'-deoxyadenosine + L-methionine + NH4(+) + H(+) [RHEA:55204]
